Terpenoid biosynthesis in Aspergillus transmontanensis

Class: Secondary metabolite biosynthesis. Proteins placed by automatic annotation (unreviewed entries).

Member: 4-hydroxybenzoate polyprenyltransferase (EC 2.5.1.39). Genes: BDV41DRAFT_569070 (A0A5N6VGM5)
  an all-trans-polyprenyl diphosphate + 4-hydroxybenzoate = a 4-hydroxy-3-(all-trans-polyprenyl)benzoate + diphosphate [RHEA:44504]
Other members. Genes: BDV41DRAFT_592259 (A0A5N6VIU6)
